Nitric oxide reduction in Escherichia coli O83:H1 str. NRG 857C

Class: Nitrogen metabolism. Proteins placed by automatic annotation (unreviewed entries).

Member. Genes: norW (NRG857_13265, A0A0H3EMM9)
  2 reduced [nitric oxide reductase rubredoxin domain] + NAD(+) + H(+) = 2 oxidized [nitric oxide reductase rubredoxin domain] + NADH [RHEA:42960]
Other members. Genes: norV (NRG857_13260, A0A0H3EK66), norR (NRG857_13255, A0A0H3EKE5)
